Isopentenyl diphosphate biosynthesis via mevalonate pathway in Cyphellophora attinorum

Class: Isoprenoid biosynthesis. Proteins placed by automatic annotation (unreviewed entries).

Sub-pathway: isopentenyl diphosphate from (R)-mevalonate
Step 1 of 3: mevalonate kinase (EC 2.7.1.36). Genes: AB675_345 (A0A0N1HI28)
  (R)-mevalonate + ATP = (R)-5-phosphomevalonate + ADP + H(+) [RHEA:17065]
Step 2 of 3: phosphomevalonate kinase (EC 2.7.4.2). Genes: AB675_4495 (A0A0N1H9X9)
  (R)-5-phosphomevalonate + ATP = (R)-5-diphosphomevalonate + ADP [RHEA:16341]
Step 3 of 3: diphosphomevalonate decarboxylase (EC 4.1.1.33). Genes: AB675_6437 (A0A0N1H9A9)
  (R)-5-diphosphomevalonate + ATP = isopentenyl diphosphate + ADP + CO2 + phosphate [RHEA:23732]
